A KEGG organism pathway
Organism: Pseudomonas agarici (Prokaryotes > Bacteria > other Gammaproteobacteria > Pseudomonas)
Derived from the reference map by orthology, which does not show that the pathway is active here.
Only part of this genome's gene assignments is listed here.

Genes:
- thyA (AWM79_01865): thymidylate synthase [K00560; EC 2.1.1.45]
- glyA (AWM79_00445): glycine hydroxymethyltransferase [K00600; EC 2.1.2.1]
- glyA (AWM79_22530): glycine hydroxymethyltransferase [K00600; EC 2.1.2.1]

This pathway is Folate transport and metabolism - Pseudomonas agarici.
KEGG pathway pagb04981
Class: Organismal Systems > Digestive system
